A KEGG organism pathway
Organism: Erwinia tasmaniensis (Prokaryotes > Bacteria > Enterobacteria > Erwinia)
Projected from a reference pathway through KEGG orthologs, so not all of it need apply to this organism.

[Reactions]
- Urea => Urea-1-carboxylate. ATP + Urea + HCO3- <=> ADP + Orthophosphate + Urea-1-carboxylate (R00774, EC 6.3.4.6). Catalysed by urea/guanidine carboxylase: uahA (ETA_06880).
- Urea-1-carboxylate => CO2. Urea-1-carboxylate + H2O <=> 2 CO2 + 2 Ammonia (R00005, EC 3.5.1.54). Catalysed by allophanate hydrolase: ETA_06890.
- ATP + Guanidine + HCO3- <=> ADP + Orthophosphate + Carboxyguanidine (R13626, EC 6.3.4.26). Catalysed by urea/guanidine carboxylase: uahA.

The pathway described above: Atrazine degradation - Erwinia tasmaniensis
KEGG pathway eta00791
Class: Metabolism > Xenobiotics biodegradation and metabolism
